Organism: Thermomonas aquatica. Proteins placed by automatic annotation (unreviewed entries).

Sub-pathway: phosphatidylethanolamine from CDP-diacylglycerol
Step 2 of 2: phosphatidylserine decarboxylase (EC 4.1.1.65). Genes: psd (FHQ07_13995, A0A5B7ZTR6)
  a 1,2-diacyl-sn-glycero-3-phospho-L-serine + H(+) = a 1,2-diacyl-sn-glycero-3-phosphoethanolamine + CO2 [RHEA:20828]

Pathway: phosphatidylethanolamine biosynthesis (phospholipid metabolism) in Thermomonas aquatica.
